Organism: Arabidopsis thaliana
Source: MapMan bin assignment (MapMan store resource 532)

Genes assigned to this bin (1):
- CRR1 (Dihydrodipicolinate reductase, bacterial/plant)

MapMan bin: Photosynthesis > photophosphorylation > chlororespiration > NADH dehydrogenase-like (NDH) complex > assembly and maintenance > assembly factor (CRR1)
Identifier: 1.1.8.1.6.3
Parent bin: Photosynthesis > photophosphorylation > chlororespiration > NADH dehydrogenase-like (NDH) complex > assembly and maintenance
